Ligand: APLP2
Organism: Pan troglodytes

Receptors in cell-cell communication lists:
1. CNTN4: listed by ConnectomeDB2025; inferred from the human pair; PMID 34958801
2. CNTN5: listed by ConnectomeDB2025; inferred from the human pair; PMID 34958801